Chromatin organisation > nucleosome remodeling > ETL1 chromatin remodeling complex
Avicennia marina, MapMan bin assignment (PLAZA 5.0)

Identifier: 12.4.6
Parent bin: Chromatin organisation > nucleosome remodeling
Child terms with annotated genes: Chromatin organisation > nucleosome remodeling > ETL1 chromatin remodeling complex > ATPase component Etl1 (1)

Chromatin organisation > nucleosome remodeling > ETL1 chromatin remodeling complex > ATPase component Etl1 (1):
MSTRG.2097
